Folate metabolism in Lactobacillus gasseri ERR2221164
Subsystem of AGORA2 Lactobacillus gasseri ERR2221164, a genome-scale metabolic model of Lactobacillus gasseri ERR2221164, version 2.01. It holds 12 reactions and 5 genes.
Reactions are grouped by the subsystem they have in other AGORA2 strains.

reaction | equation | compartment | EC | gene rule | PMID
Meso-diaminopimelate D-dehydrogenase | meso-2,6-Diaminoheptanedioate + H2O + NADP+ <=> H+ + L-2-Amino-6-oxopimelate + NADPH + Ammonium | cytoplasm | 1.4.1.16 | - | -
dihydrofolate synthase | ATP + Dihydropteroate + L-glutamate => ADP + 7,8-Dihydrofolate + H+ + phosphate | cytoplasm | 6.3.2.12 | ERR2221164.contigs.RAST.CDS.932 and ERR2221164.contigs.RAST.CDS.932 | -
dihydrofolate reductase | 7,8-Dihydrofolate + NADP+ <=> Folate + NADPH | cytoplasm | 1.5.1.3 | ERR2221164.contigs.RAST.CDS.1580 | -
Dihydrofolate Reductase | 7,8-Dihydrofolate + H+ + NADPH <=> NADP+ + 5,6,7,8-Tetrahydrofolate | cytoplasm | 1.5.1.3 | ERR2221164.contigs.RAST.CDS.1580 | -
TetrahydrofolateL-glutamate gamma-ligase (ADP-forming) | ATP + L-glutamate + 5,6,7,8-Tetrahydrofolate => ADP + H+ + phosphate + Tetrahydrofolyl-[Glu](2) | cytoplasm | 6.3.2.17 | ERR2221164.contigs.RAST.CDS.932 and ERR2221164.contigs.RAST.CDS.932 | -
Formate-Tetrahydrofolate Ligase | ATP + Formate + 5,6,7,8-Tetrahydrofolate => 10-Formyltetrahydrofolate + ADP + phosphate | cytoplasm | 6.3.2.17 | ERR2221164.contigs.RAST.CDS.1757 | -
Folylpolyglutamate Synthetase (10Fthf) | 10-Formyltetrahydrofolate + ATP + 4 L-glutamate => 10-formyltetrahydrofolate-[Glu](5) + ADP + 3 H2O + H+ + phosphate | cytoplasm | 6.3.2.17 | ERR2221164.contigs.RAST.CDS.932 and ERR2221164.contigs.RAST.CDS.932 | -
formyltetrahydrofolate deformylase | 10-Formyltetrahydrofolate + H2O => Formate + H+ + 5,6,7,8-Tetrahydrofolate | cytoplasm | 3.5.1.10 | - | -
Methenyltetrahydrofolate Cyclohydrolase | H2O + 5,10-Methenyltetrahydrofolate <=> 10-Formyltetrahydrofolate + H+ | cytoplasm | 3.5.4.9 | ERR2221164.contigs.RAST.CDS.1757 or (ERR2221164.contigs.RAST.CDS.1500 and ERR2221164.contigs.RAST.CDS.1500) | -
5-Formethyltetrahydrofolate Cyclo-Ligase | 5-formyltetrahydrofolate(2-) + ATP => ADP + 5,10-Methenyltetrahydrofolate + phosphate | cytoplasm | 6.3.3.2 | ERR2221164.contigs.RAST.CDS.349 | -
Methylenetetrahydrofolate Dehydrogenase (NADP) | 5,10-Methylenetetrahydrofolate + NADP+ <=> 5,10-Methenyltetrahydrofolate + NADPH | cytoplasm | 1.5.1.5 | ERR2221164.contigs.RAST.CDS.1500 and ERR2221164.contigs.RAST.CDS.1500 | -
methylenetetrahydrofolate reductase NADPH2 | 5-Methyltetrahydrofolate + NADP+ <=> 2 H+ + 5,10-Methylenetetrahydrofolate + NADPH | cytoplasm | 1.5.1.20 | - | -